16S rRNA modification in Acidiplasma sp.

Genome GCF_031201125.1 (Thermoplasmatota); 5 of 16 orthologous groups present.

- RsmA, 16S rRNA A1518 and A1519 N6-dimethyltransferase RsmA/KsgA/DIM1 (COG0030; EC 2.1.1.182): RE470_RS04880 (WP_048101929.1, 239 aa)
  adenosine(1518)/adenosine(1519) in 16S rRNA + 4 S-adenosyl-L-methionine = N(6)-dimethyladenosine(1518)/N(6)-dimethyladenosine(1519) in 16S rRNA + 4 S-adenosyl-L-homocysteine + 4 H(+)
- Nop10, rRNA maturation protein Nop10 (COG2260): RE470_RS04800 (WP_048101916.1, 59 aa)
- Tsr3, rRNA processing protein Tsr3, pseudoU aminocarboxypropyltransferase (COG2042; EC 2.5.1.-): RE470_RS05410 (WP_231563436.1, 165 aa)
- GAR1, rRNA processing protein Gar1 (COG3277): RE470_RS03705 (WP_048100902.1, 70 aa)
- RlmE, 16S rRNA U1369 methylase RlmE/FtsJ (COG0293): RE470_RS06250 (WP_048101799.1, 194 aa)
Not found in this genome: RsmB (COG0144), RsmC (COG2813), RsmD (COG0742), RsmE (COG1385), RsmG (COG0357), RmsH (COG0275), RsmI (COG0313), RimM (COG0806), RsuA (COG1187), IMP4 (COG2136), YbeY (COG0319)
